Biotin biosynthesis in Caballeronia fortuita

Class: Cofactor biosynthesis. Proteins placed by automatic annotation (unreviewed entries).

Sub-pathway: 7,8-diaminononanoate from 8-amino-7-oxononanoate (SAM route)
Step 1 of 1: adenosylmethionine--8-amino-7-oxononanoate transaminase (EC 2.6.1.62). Genes: bioA (AWB77_00368, A0A157Z8H5)
  (8S)-8-amino-7-oxononanoate + S-adenosyl-L-methionine = S-adenosyl-4-methylsulfanyl-2-oxobutanoate + (7R,8S)-7,8-diammoniononanoate [RHEA:16861]

Sub-pathway: biotin from 7,8-diaminononanoate
Step 1 of 2: dethiobiotin synthase (EC 6.3.3.3). Genes: bioD (AWB77_00366, A0A157Z8F9)
  (7R,8S)-7,8-diammoniononanoate + CO2 + ATP = (4R,5S)-dethiobiotin + ADP + phosphate + 3 H(+) [RHEA:15805]
Step 2 of 2: biotin synthase (EC 2.8.1.6). Genes: bioB (AWB77_00365, A0A157Z7W1)
  (4R,5S)-dethiobiotin + (sulfur carrier)-SH + 2 reduced [2Fe-2S]-[ferredoxin] + 2 S-adenosyl-L-methionine = (sulfur carrier)-H + biotin + 2 5'-deoxyadenosine + 2 L-methionine + 2 oxidized [2Fe-2S]-[ferredoxin] [RHEA:22060]

Not placed at a step:
Member: malonyl-[acyl-carrier protein] O-methyltransferase (EC 2.1.1.197). Genes: bioC (AWB77_00549, A0A157ZCR0)
  malonyl-[ACP] + S-adenosyl-L-methionine = malonyl-[ACP] methyl ester + S-adenosyl-L-homocysteine [RHEA:17105]
